A KEGG organism pathway
Organism: Athene noctua (little owl) (Eukaryotes > Animals > Birds > Strigiformes)
The steps and any description are KEGG's general ones. This genome's genes are matched to them by orthology.
Only part of this genome's gene assignments is listed here.

## Interactions and regulation (reference wiring, genes placed by orthology)
* Key: -> activation, -| inhibition, => induced expression, =| repressed expression, --- binding, -+- dissociation, ..> indirect effect, -/- lost interaction, ... state change.
* CDC42 -> PARD6G/PARD6A/PARD6B
* PARD6G/PARD6A/PARD6B --- PALS1; PRKCI
* PRKCI --- AMOT/AMOTL2/AMOTL1
* PRKCI -> PARD3; LLGL1/LLGL2 (phosphorylation)
* AMOT/AMOTL2/AMOTL1 -| ARHGAP17
* ARHGAP17 -| CDC42; RAC1
* PARD3 -| TIAM1
* TIAM1 -> RAC1
* LLGL1/LLGL2 --- DLG1; SCRIB
* PALS1 --- MPP4; PATJ; MPDZ
* PATJ --- AMOT/AMOTL2/AMOTL1
* MPDZ --- AMOT/AMOTL2/AMOTL1
* PPP2CB group (PPP2CB, PPP2CA, PPP2R1A, PPP2R2C, PPP2R2D, PPP2R2B, PPP2R2A) -| PRKCI (dephosphorylation)
* NF2/141968197 [NF2] -| AMOT/AMOTL2/AMOTL1
* CLDN12 group (CLDN12, CLDN23, CLDN11, CLDN18, CLDN16, CLDN1, CLDN2, CLDN5, CLDN20, CLDN19, CLDN25, CLDN14, CLDN34, CLDN10, 141959805 [CLDN], 141963244 [CLDN], 141968247 [CLDN], 141968252 [CLDN], 141968285 [CLDN], 141969289 [CLDN], 141971486 [CLDN], 141971491 [CLDN]) --- CLDN12 group
* CLDN12 group --- TJP3; PARD3
* TJP3 --- PATJ
* OCLN --- OCLN
* OCLN --- PARD3
* F11R/JAM2/JAM3 --- F11R/JAM2/JAM3
* F11R/JAM2/JAM3 --- PARD3
* RHOA -> GATA4
* GATA4 => CLDN12 group
* NEDD4/NEDD4L ubiquitinates DLG3
* 141956961 [MARVELD3] --- 141956961 [MARVELD3]
* CFTR --- NHERF1
* NHERF1 --- EZR/RDX/MSN
* EZR/RDX/MSN --- ACTB/ACTG1/141965508 [ACTB_G1]
* MAPK10/MAPK8/MAPK9 -> JUN (phosphorylation)
* JUN => 141964197 [CD1]
* the complex of CDK4 + SYMPK + YBX3 --- CDK4
* the complex of CDK4 + SYMPK + YBX3 -> CCND1
* the complex of CDK4 + SYMPK + YBX3 => PCNA
* the complex of CDK4 + SYMPK + YBX3 =| ERBB2; RUNX1
* Calcium cation -> MAP3K5
* MAP3K5 -> MAP2K7
* MAP2K7 -> MAPK10/MAPK8/MAPK9
* MAPK10/MAPK8/MAPK9 -> SRC
* SRC -> OCLN (phosphorylation)
* PRKCE -> EZR/RDX/MSN (phosphorylation)
* PPP2CB group -| OCLN (dephosphorylation)
* CTTN/141958772 [CTTN] --- ACTR2 group (ACTR2, ACTR3B, ACTR3, ARPC4, ARPC3, ARPC1B, ARPC1A, ARPC2); ACTB/ACTG1/141965508 [ACTB_G1]; WHAMM
* the complex of ACTR2 group + ACTB/ACTG1/141965508 [ACTB_G1] + WHAMM --- ACTR2 group
* PARD3 -> PATJ
* RAB13 -| PRKACB/141972081 [PKA]
* IGSF5 --- IGSF5
* IGSF5 --- MAGI1
* MAGI1 --- SYNPO; ACTN1/ACTN4
* PRKCI --- PARD6G/PARD6A/PARD6B
* PRKCI -> STK11 (phosphorylation)
* STK11 -> PRKAA2 group (PRKAA2, PRKAA1, PRKAB2, PRKAB1, PRKAG2, PRKAG3, PRKAG1) (phosphorylation)
* STK11 -> ARHGEF18
* ARHGEF18 -> RHOA
* ARHGEF18 --- PATJ
* RHOA -> ROCK1/ROCK2
* ROCK1/ROCK2 -> MYL2
* PRKAA2 group -> MYL2 (phosphorylation, indirect effect)
* MYL2 -> MYH9 group (MYH9, MYH11, MYH10, MYL6, MYL9)
* ACTB/ACTG1/141965508 [ACTB_G1] --- SYNPO; ACTN1/ACTN4
* MARVELD2 --- MARVELD2
* F11R --- F11R
* F11R --- AFDN
* AFDN --- TJP2
* TJP2 --- RAPGEF2
* F11R --- RAPGEF6; TJP2
* CDC42 -> WHAMM
* WHAMM --- ACTR2 group; ACTB/ACTG1/141965508 [ACTB_G1]
* ACTR2 group --- ACTB/ACTG1/141965508 [ACTB_G1]

## Genes
* CDK4 (141971899): cyclin-dependent kinase 4 [K02089; EC 2.7.11.22]
* PPP2R1A (141972495): serine/threonine-protein phosphatase 2A regulatory subunit A [K03456]
* PARD3 (141957858): partitioning defective protein 3 [K04237]
* PRKACB (141960651): protein kinase A [K04345; EC 2.7.11.11]
* 141972081: protein kinase A [K04345; EC 2.7.11.11]
* PPP2R2C (141959992): serine/threonine-protein phosphatase 2A regulatory subunit B [K04354]
* PPP2R2D (141961220): serine/threonine-protein phosphatase 2A regulatory subunit B [K04354]
* PPP2R2B (141965117): serine/threonine-protein phosphatase 2A regulatory subunit B [K04354]
* PPP2R2A (141971206): serine/threonine-protein phosphatase 2A regulatory subunit B [K04354]
* PPP2CB (141960212): serine/threonine-protein phosphatase 2A catalytic subunit [K04382; EC 3.1.3.16]
* PPP2CA (141965048): serine/threonine-protein phosphatase 2A catalytic subunit [K04382; EC 3.1.3.16]
* RAC1 (141966322): Ras-related C3 botulinum toxin substrate 1 [K04392]
* CDC42 (141969391): cell division control protein 42 [K04393]
* MAP3K5 (141956189): mitogen-activated protein kinase kinase kinase 5 [K04426; EC 2.7.11.25]
* MAP2K7 (141972247): mitogen-activated protein kinase kinase 7 [K04431; EC 2.7.12.2]
* MAPK10 (141960126): mitogen-activated protein kinase 8/9/10 (c-Jun N-terminal kinase) [K04440; EC 2.7.11.24]
* MAPK8 (141960973): mitogen-activated protein kinase 8/9/10 (c-Jun N-terminal kinase) [K04440; EC 2.7.11.24]
* MAPK9 (141965262): mitogen-activated protein kinase 8/9/10 (c-Jun N-terminal kinase) [K04440; EC 2.7.11.24]
* JUN (141960527): transcription factor AP-1 [K04448]
* CCND1 (141966156): G1/S-specific cyclin-D1 [K04503]
* RHOA (141964023): Ras homolog gene family, member A [K04513]
* ROCK1 (141957507): Rho-associated protein kinase 1 [K04514; EC 2.7.11.39]
* PCNA (141971297): proliferating cell nuclear antigen [K04802]
* CACNA1D (141964359): voltage-dependent calcium channel L type alpha-1D [K04851]
* CFTR (141958692): cystic fibrosis transmembrane conductance regulator [K05031; EC 5.6.1.6]
* ERBB2 (141970158): receptor tyrosine-protein kinase erbB-2 [K05083; EC 2.7.10.1]
* MAGI1 (141964043): atrophin-1 interacting protein 3 (BAI1-associated protein 1) [K05631]
* 141965508: actin beta/gamma 1 [K05692]
* ACTB (141966315): actin beta/gamma 1 [K05692]
* ACTG1 (141967657): actin beta/gamma 1 [K05692]
* ACTN1 (141962096): actinin alpha 1/4 [K05699]
* ACTN4 (141972805): actinin alpha 1/4 [K05699]
* AFDN (141956280): afadin [K05702]
* SRC (141967176): tyrosine-protein kinase Src [K05704; EC 2.7.10.2]
* ITGB1 (141957862): integrin beta 1 [K05719]
* TIAM1 (141959126): T-lymphoma invasion and metastasis-inducing protein 1 [K05731]
* ARPC4 (141964123): actin related protein 2/3 complex, subunit 4 [K05755]
* ARPC3 (141967351): actin related protein 2/3 complex, subunit 3 [K05756]
* ARPC1B (141966379): actin related protein 2/3 complex, subunit 1A/1B [K05757]
* ARPC1A (141966516): actin related protein 2/3 complex, subunit 1A/1B [K05757]
* ARPC2 (141962812): actin related protein 2/3 complex, subunit 2 [K05758]
* RDX (141964955): radixin [K05762]
* MSN (141964457): moesin [K05763]
* PRKCI (141963082): atypical protein kinase C iota type [K06069; EC 2.7.11.13]
* CLDN12 (141957944): claudin [K06087]
* CLDN23 (141959757): claudin [K06087]
* 141959805: claudin [K06087]
* CLDN11 (141963111): claudin [K06087]
* CLDN18 (141963233): claudin [K06087]
* 141963244: claudin [K06087]
* CLDN16 (141963319): claudin [K06087]
* CLDN1 (141963328): claudin [K06087]
* CLDN2 (141964672): claudin [K06087]
* CLDN5 (141967518): claudin [K06087]
* 141968247: claudin [K06087]
* 141968252: claudin [K06087]
* 141968285: claudin [K06087]
* CLDN20 (141969135): claudin [K06087]
* CLDN19 (141969208): claudin [K06087]
* 141969289: claudin [K06087]
* CLDN25 (141970746): claudin [K06087]
* 141971486: claudin [K06087]
* 141971491: claudin [K06087]
* CLDN14 (141971654): claudin [K06087]
* CLDN34 (141972161): claudin [K06087]
* CLDN10 (141972845): claudin [K06087]
* OCLN (141970969): occludin [K06088]
* F11R (141971506): junctional adhesion molecule 1 [K06089]
* PALS1 (141962113): MAGUK p55 subfamily member 5 [K06091]
* PATJ (141960522): InaD-like protein [K06092]
* PARD6G (141956917): partitioning defective protein 6 [K06093]
* PARD6A (141963638): partitioning defective protein 6 [K06093]
* PARD6B (141967086): partitioning defective protein 6 [K06093]
* LLGL1 (141966713): lethal(2) giant larvae protein [K06094]
* LLGL2 (141968082): lethal(2) giant larvae protein [K06094]
* MPDZ (141973422): multiple PDZ domain protein [K06095]
* TJP3 (141970868): tight junction protein 3 [K06097]
* TJP2 (141973434): tight junction protein 2 [K06098]
* YBX3 (141958873): cold shock domain protein A [K06099]
* SYMPK (141972781): symplekin [K06100]
* AMOTL2 (141963219): angiomotin like [K06104]
* AMOTL1 (141965445): angiomotin like [K06104]
* 141958772: cortactin [K06106]
* CTTN (141965804): cortactin [K06106]
* RAB13 (141971532): Ras-related protein Rab-13 [K06109]
* 141964197: T-cell surface glycoprotein CD1 [K06448]
* JAM2 (141971464): junctional adhesion molecule 2 [K06735]
* JAM3 (141970728): junctional adhesion molecule 3 [K06785]
* IGSF5 (141971695): junctional adhesion molecule 4 [K06786]
* PRKAA2 (141960532): 5'-AMP-activated protein kinase, catalytic alpha subunit [K07198; EC 2.7.11.31]
* PRKAA1 (141973175): 5'-AMP-activated protein kinase, catalytic alpha subunit [K07198; EC 2.7.11.31]
* PRKAB2 (141960783): 5'-AMP-activated protein kinase, regulatory beta subunit [K07199]
* PRKAB1 (141967212): 5'-AMP-activated protein kinase, regulatory beta subunit [K07199]
* PRKAG2 (141957820): 5'-AMP-activated protein kinase, regulatory gamma subunit [K07200]
* PRKAG3 (141962324): 5'-AMP-activated protein kinase, regulatory gamma subunit [K07200]
* PRKAG1 (141971998): 5'-AMP-activated protein kinase, regulatory gamma subunit [K07200]
* STK11 (141970898): serine/threonine-protein kinase 11 [K07298; EC 2.7.11.1]
* RAB8A (141970895): Ras-related protein Rab-8A [K07901]
* RAB8B (141965323): Ras-related protein Rab-8B [K07902]
* EZR (141956207): ezrin [K08007]
* RAPGEF2 (141960358): Rap guanine nucleotide exchange factor 2 [K08018]
* RAPGEF6 (141964851): Rap guanine nucleotide exchange factor 6 [K08020]
* RUNX1 (141971627): runt-related transcription factor 1 [K08367]
* GATA4 (141955878): GATA-binding protein 4 [K09183]
* HSPA4 (141964841): heat shock 70kDa protein 4 [K09489]
* MYL2 (141967294): myosin regulatory light chain 2 [K10351]
* MYH9 (141959056): myosin heavy chain 9/10/11/14 [K10352]
* MYH11 (141966360): myosin heavy chain 9/10/11/14 [K10352]
* MYH10 (141968005): myosin heavy chain 9/10/11/14 [K10352]
* NEDD4 (141965359): E3 ubiquitin-protein ligase NEDD4 [K10591; EC 2.3.2.26]
* DLG1 (141963343): disks large protein 1 [K12076]
* MYL6 (141971887): myosin light chain 6 [K12751]
* MYL9 (141967003): myosin regulatory light chain 9 [K12755]
* NEDD4L (141973119): E3 ubiquitin-protein ligase NEDD4-like [K13305; EC 2.3.2.26]
* NHERF1 (141967666): sodium/hydrogen exchange regulatory cofactor NHE-RF1 [K13365]
* SCRIB (141957205): protein scribble [K16175]
* NF2 (141967269): merlin [K16684]
* 141968197: merlin [K16684]
* AMOT (141964503): angiomotin [K16819]
* ACTR2 (141968002): actin-related protein 2 [K17260]
* MARVELD2 (141973627): MARVEL domain-containing protein 2 [K17291]
* ROCK2 (141955932): Rho-associated protein kinase 2 [K17388; EC 2.7.11.39]
* PRKCE (141956440): novel protein kinase C epsilon type [K18050; EC 2.7.11.13]
* ACTR3B (141957826): actin-related protein 3 [K18584]
* ACTR3 (141962328): actin-related protein 3 [K18584]
* WHAMM (141965551): WASP homolog-associated protein with actin, membranes and microtubules [K20479]
* ARHGAP17 (141966753): Rho GTPase-activating protein 17 [K20638]
* ARHGEF18 (141970861): A-kinase anchor protein 18 [K21066]
* DLG3 (141964463): discs large protein 3 [K21098]
* 141956961: MARVEL domain-containing protein 3 [K21099]
* MPP4 (141962757): MAGUK p55 subfamily member 4 [K21109]
* CGNL1 (141965625): cingulin-like protein 1 [K21110]
* SYNPO (141965145): synaptopodin [K21112]

Name of this pathway: Tight junction - Athene noctua (little owl)
KEGG pathway anoc04530
Class: Cellular Processes > Cellular community - eukaryotes
